Coenzyme metabolism > tetrapyrrol biosynthesis > protoporphyrin IX formation > coproporphyrinogen III oxidase activities > oxygen-independent coproporphyrinogen III oxidase (HemN)
Vaccinium macrocarpon, MapMan bin assignment (PLAZA 5.0)

Identifier: 7.12.4.2.2
Parent bin: Coenzyme metabolism > tetrapyrrol biosynthesis > protoporphyrin IX formation > coproporphyrinogen III oxidase activities

Genes assigned to this bin (2):
- vmacro16708
- vmacro23154
